S-adenosyl-L-methionine biosynthesis in Flavobacterium succinicans

Class: Amino-acid biosynthesis. Proteins placed by automatic annotation (unreviewed entries).

Sub-pathway: S-adenosyl-L-methionine from L-methionine
Step 1 of 1: methionine adenosyltransferase (EC 2.5.1.6). Genes: metK (FLB_17900, A0A199XQS0), metK (SAMN05444143_101451, A0A1I4RP56)
  L-methionine + ATP + H2O = S-adenosyl-L-methionine + phosphate + diphosphate [RHEA:21080]
